ecHepG2 (ecModels, ecHepG2): Chondroitin / heparan sulfate biosynthesis
Organism: Homo sapiens
116 reactions and 25 genes.

1. (No1) (HMR_7200No1)
   L-serine [endoplasmic reticulum] + UDP-xylose [endoplasmic reticulum] + 0.0076523 prot_Q9H1B5 [extracellular] → UDP [endoplasmic reticulum] + Xyl-L-Ser [endoplasmic reticulum]
   Genes: XYLT2

2. (No1) (HMR_7202No1)
   UDP-galactose [Golgi apparatus] + Xyl-L-Ser [Golgi apparatus] + 5.4616e-08 prot_Q9UBV7 [extracellular] → Gal-Xyl-L-Ser [Golgi apparatus] + UDP [Golgi apparatus]
   Genes: B4GALT7

3. (No1) (HMR_7203No1)
   Gal-Xyl-L-Ser [Golgi apparatus] + UDP-galactose [Golgi apparatus] + 5.4616e-08 prot_Q96L58 [extracellular] → Gal2-Xyl-L-Ser [Golgi apparatus] + UDP [Golgi apparatus]
   Genes: B3GALT6

4. (No1) (HMR_7205No1)
   Gal2-Xyl-L-Ser [Golgi apparatus] + UDP-glucuronate [Golgi apparatus] + 0.00013072 prot_O94766 [extracellular] → 3-beta-D-glucuronosyl-3-beta-D-galactosyl-4-beta-D-galactosyl-O-beta-D-xylosylprotein [Golgi apparatus] + UDP [Golgi apparatus]
   Genes: B3GAT3

5. (arm) (arm_HMR_7206)
   3-beta-D-glucuronosyl-3-beta-D-galactosyl-4-beta-D-galactosyl-O-beta-D-xylosylprotein + UDP-N-acetyl-D-galactosamine → pmet_HMR_7206  (Golgi apparatus)
   Genes: CSGALNACT1 or CSGALNACT2

6. (No1) (HMR_7206No1)
   pmet_HMR_7206 [Golgi apparatus] + 8.0051e-05 prot_Q8TDX6 [extracellular] → chondroitin sulfate precursor (GalNAc-GlcA-(Gal)2-Xyl-L-Ser (protein)) [Golgi apparatus] + UDP [Golgi apparatus]
   Genes: CSGALNACT1

7. (arm) (arm_HMR_7491)
   chondroitin sulfate precursor (GalNAc-GlcA-(Gal)2-Xyl-L-Ser (protein)) + 2 PAPS → pmet_HMR_7491  (Golgi apparatus)
   Genes: CHST12 or CHST14 or CHST13

8. (No1) (HMR_7491No1)
   pmet_HMR_7491 [Golgi apparatus] + 55.5556 prot_Q9NRB3 [extracellular] → chondroitin sulfate A (GalNAc4S-GlcA), B (IdoA2S-GalNAc4S), and E (GalNAc4,6diS-GlcA), precursor 1 [Golgi apparatus] + 2 PAP [Golgi apparatus]
   Genes: CHST12

9. (No1) (HMR_7492No1)
   chondroitin sulfate A (GalNAc4S-GlcA), B (IdoA2S-GalNAc4S), and E (GalNAc4,6diS-GlcA), precursor 1 [Golgi apparatus] + 2 PAPS [Golgi apparatus] + 1.0769 prot_Q9NS84 [extracellular] → chondroitin sulfate E (GalNAc4,6diS-GlcA), precursor 2 [Golgi apparatus] + 2 PAP [Golgi apparatus]
   Genes: CHST7

10. (arm) (arm_HMR_7493)
   chondroitin sulfate E (GalNAc4,6diS-GlcA), precursor 2 + UDP-glucuronate → pmet_HMR_7493  (Golgi apparatus)
   Genes: CHPF2 or CHPF or CHSY1

11. (No1) (HMR_7493No1)
   pmet_HMR_7493 [Golgi apparatus] + 5.0875e-08 prot_Q9P2E5 [extracellular] → chondroitin sulfate E (GalNAc4,6diS-GlcA), precursor 3 [Golgi apparatus] + UDP [Golgi apparatus]
   Genes: CHPF2

12. (arm) (arm_HMR_7494)
   chondroitin sulfate E (GalNAc4,6diS-GlcA), precursor 3 + UDP-N-acetylglucosamine → pmet_HMR_7494  (Golgi apparatus)
   Genes: CHPF or CHSY1 or CSGALNACT1 or CSGALNACT2

13. (No1) (HMR_7494No1)
   0.002451 prot_Q8IZ52 [extracellular] + pmet_HMR_7494 [Golgi apparatus] → chondroitin sulfate E (GalNAc4,6diS-GlcA), precursor 4 [Golgi apparatus] + UDP [Golgi apparatus]
   Genes: CHPF

14. (arm) (arm_HMR_7551)
   chondroitin sulfate E (GalNAc4,6diS-GlcA), precursor 4 + PAPS → pmet_HMR_7551  (Golgi apparatus)
   Genes: CHST12 or CHST14 or CHST13

15. (No1) (HMR_7551No1)
   55.5556 prot_Q9NRB3 [extracellular] + pmet_HMR_7551 [Golgi apparatus] → chondroitin sulfate E (GalNAc4,6diS-GlcA), precursor 5a [Golgi apparatus] + PAP [Golgi apparatus]
   Genes: CHST12

16. (No1) (HMR_7553No1)
   chondroitin sulfate E (GalNAc4,6diS-GlcA), precursor 5a [Golgi apparatus] + PAPS [Golgi apparatus] + 1.0769 prot_Q9NS84 [extracellular] → chondroitin sulfate E (GalNAc4,6diS-GlcA) proteoglycan [Golgi apparatus] + PAP [Golgi apparatus]
   Genes: CHST7

17. (No2) (HMR_7551No2)
   0.00053419 prot_Q8NCH0 [extracellular] + pmet_HMR_7551 [Golgi apparatus] → chondroitin sulfate E (GalNAc4,6diS-GlcA), precursor 5a [Golgi apparatus] + PAP [Golgi apparatus]
   Genes: CHST14

18. (No3) (HMR_7551No3)
   55.5556 prot_Q8NET6 [extracellular] + pmet_HMR_7551 [Golgi apparatus] → chondroitin sulfate E (GalNAc4,6diS-GlcA), precursor 5a [Golgi apparatus] + PAP [Golgi apparatus]
   Genes: CHST13

19. (arm) (arm_HMR_7552)
   chondroitin sulfate E (GalNAc4,6diS-GlcA), precursor 4 + PAPS → pmet_HMR_7552  (Golgi apparatus)
   Genes: CHST3 or CHST7 or CHST15

20. (No1) (HMR_7552No1)
   1.0769 prot_Q7LGC8 [extracellular] + pmet_HMR_7552 [Golgi apparatus] → chondroitin sulfate E (GalNAc4,6diS-GlcA), precursor 5b [Golgi apparatus] + PAP [Golgi apparatus]
   Genes: CHST3

21. (No2) (HMR_7552No2)
   1.0769 prot_Q9NS84 [extracellular] + pmet_HMR_7552 [Golgi apparatus] → chondroitin sulfate E (GalNAc4,6diS-GlcA), precursor 5b [Golgi apparatus] + PAP [Golgi apparatus]
   Genes: CHST7

22. (No3) (HMR_7552No3)
   0.00053419 prot_Q7LFX5 [extracellular] + pmet_HMR_7552 [Golgi apparatus] → chondroitin sulfate E (GalNAc4,6diS-GlcA), precursor 5b [Golgi apparatus] + PAP [Golgi apparatus]
   Genes: CHST15

23. (No2) (HMR_7494No2)
   0.002451 prot_Q86X52 [extracellular] + pmet_HMR_7494 [Golgi apparatus] → chondroitin sulfate E (GalNAc4,6diS-GlcA), precursor 4 [Golgi apparatus] + UDP [Golgi apparatus]
   Genes: CHSY1

24. (No3) (HMR_7494No3)
   0.00029869 prot_Q8TDX6 [extracellular] + pmet_HMR_7494 [Golgi apparatus] → chondroitin sulfate E (GalNAc4,6diS-GlcA), precursor 4 [Golgi apparatus] + UDP [Golgi apparatus]
   Genes: CSGALNACT1

25. (No4) (HMR_7494No4)
   0.00029869 prot_Q8N6G5 [extracellular] + pmet_HMR_7494 [Golgi apparatus] → chondroitin sulfate E (GalNAc4,6diS-GlcA), precursor 4 [Golgi apparatus] + UDP [Golgi apparatus]
   Genes: CSGALNACT2

26. (No2) (HMR_7493No2)
   pmet_HMR_7493 [Golgi apparatus] + 0.002451 prot_Q8IZ52 [extracellular] → chondroitin sulfate E (GalNAc4,6diS-GlcA), precursor 3 [Golgi apparatus] + UDP [Golgi apparatus]
   Genes: CHPF

27. (No3) (HMR_7493No3)
   pmet_HMR_7493 [Golgi apparatus] + 0.002451 prot_Q86X52 [extracellular] → chondroitin sulfate E (GalNAc4,6diS-GlcA), precursor 3 [Golgi apparatus] + UDP [Golgi apparatus]
   Genes: CHSY1

28. (arm) (arm_HMR_7495)
   chondroitin sulfate A (GalNAc4S-GlcA), B (IdoA2S-GalNAc4S), and E (GalNAc4,6diS-GlcA), precursor 1 + UDP-glucuronate → pmet_HMR_7495  (Golgi apparatus)
   Genes: CHPF2 or CHPF or CHSY1

29. (No1) (HMR_7495No1)
   5.0875e-08 prot_Q9P2E5 [extracellular] + pmet_HMR_7495 [Golgi apparatus] → chondroitin sulfate A (GalNAc4S-GlcA) and B (IdoA2S-GalNAc4S), precursor 2 [Golgi apparatus] + UDP [Golgi apparatus]
   Genes: CHPF2

30. (arm) (arm_HMR_7496)
   chondroitin sulfate A (GalNAc4S-GlcA) and B (IdoA2S-GalNAc4S), precursor 2 + UDP-N-acetylglucosamine → pmet_HMR_7496  (Golgi apparatus)
   Genes: CHPF or CHSY1 or CSGALNACT1 or CSGALNACT2

31. (No1) (HMR_7496No1)
   0.002451 prot_Q8IZ52 [extracellular] + pmet_HMR_7496 [Golgi apparatus] → chondroitin sulfate A (GalNAc4S-GlcA) and B (IdoA2S-GalNAc4S), precursor 3 [Golgi apparatus] + UDP [Golgi apparatus]
   Genes: CHPF

32. HMR_7497
   chondroitin sulfate A (GalNAc4S-GlcA) and B (IdoA2S-GalNAc4S), precursor 3 → chondroitin sulfate B (IdoA2S-GalNAc4S), precursor 4  (Golgi apparatus)

33. (arm) (arm_HMR_7509)
   chondroitin sulfate B (IdoA2S-GalNAc4S), precursor 4 + PAPS → pmet_HMR_7509  (Golgi apparatus)
   Genes: CHST12 or CHST14 or CHST13

34. (No1) (HMR_7509No1)
   55.5556 prot_Q9NRB3 [extracellular] + pmet_HMR_7509 [Golgi apparatus] → chondroitin sulfate B (IdoA2S-GalNAc4s), precursor 5 [Golgi apparatus] + PAP [Golgi apparatus]
   Genes: CHST12

35. (No2) (HMR_7509No2)
   0.00053419 prot_Q8NCH0 [extracellular] + pmet_HMR_7509 [Golgi apparatus] → chondroitin sulfate B (IdoA2S-GalNAc4s), precursor 5 [Golgi apparatus] + PAP [Golgi apparatus]
   Genes: CHST14

36. (No3) (HMR_7509No3)
   55.5556 prot_Q8NET6 [extracellular] + pmet_HMR_7509 [Golgi apparatus] → chondroitin sulfate B (IdoA2S-GalNAc4s), precursor 5 [Golgi apparatus] + PAP [Golgi apparatus]
   Genes: CHST13

37. (arm) (arm_HMR_7498)
   chondroitin sulfate A (GalNAc4S-GlcA) and B (IdoA2S-GalNAc4S), precursor 3 + PAPS → pmet_HMR_7498  (Golgi apparatus)
   Genes: CHST12 or CHST14 or CHST13

38. (No1) (HMR_7498No1)
   55.5556 prot_Q9NRB3 [extracellular] + pmet_HMR_7498 [Golgi apparatus] → chondroitin sulfate A (GalNAc4S-GlcA) proteoglycan [Golgi apparatus] + PAP [Golgi apparatus]
   Genes: CHST12

39. (No2) (HMR_7498No2)
   0.00053419 prot_Q8NCH0 [extracellular] + pmet_HMR_7498 [Golgi apparatus] → chondroitin sulfate A (GalNAc4S-GlcA) proteoglycan [Golgi apparatus] + PAP [Golgi apparatus]
   Genes: CHST14

40. (No3) (HMR_7498No3)
   55.5556 prot_Q8NET6 [extracellular] + pmet_HMR_7498 [Golgi apparatus] → chondroitin sulfate A (GalNAc4S-GlcA) proteoglycan [Golgi apparatus] + PAP [Golgi apparatus]
   Genes: CHST13

41. (No2) (HMR_7496No2)
   0.002451 prot_Q86X52 [extracellular] + pmet_HMR_7496 [Golgi apparatus] → chondroitin sulfate A (GalNAc4S-GlcA) and B (IdoA2S-GalNAc4S), precursor 3 [Golgi apparatus] + UDP [Golgi apparatus]
   Genes: CHSY1

42. (No3) (HMR_7496No3)
   0.00029869 prot_Q8TDX6 [extracellular] + pmet_HMR_7496 [Golgi apparatus] → chondroitin sulfate A (GalNAc4S-GlcA) and B (IdoA2S-GalNAc4S), precursor 3 [Golgi apparatus] + UDP [Golgi apparatus]
   Genes: CSGALNACT1

43. (No4) (HMR_7496No4)
   0.00029869 prot_Q8N6G5 [extracellular] + pmet_HMR_7496 [Golgi apparatus] → chondroitin sulfate A (GalNAc4S-GlcA) and B (IdoA2S-GalNAc4S), precursor 3 [Golgi apparatus] + UDP [Golgi apparatus]
   Genes: CSGALNACT2

44. (No2) (HMR_7495No2)
   0.002451 prot_Q8IZ52 [extracellular] + pmet_HMR_7495 [Golgi apparatus] → chondroitin sulfate A (GalNAc4S-GlcA) and B (IdoA2S-GalNAc4S), precursor 2 [Golgi apparatus] + UDP [Golgi apparatus]
   Genes: CHPF

45. (No3) (HMR_7495No3)
   0.002451 prot_Q86X52 [extracellular] + pmet_HMR_7495 [Golgi apparatus] → chondroitin sulfate A (GalNAc4S-GlcA) and B (IdoA2S-GalNAc4S), precursor 2 [Golgi apparatus] + UDP [Golgi apparatus]
   Genes: CHSY1

46. (No2) (HMR_7491No2)
   pmet_HMR_7491 [Golgi apparatus] + 0.00053419 prot_Q8NCH0 [extracellular] → chondroitin sulfate A (GalNAc4S-GlcA), B (IdoA2S-GalNAc4S), and E (GalNAc4,6diS-GlcA), precursor 1 [Golgi apparatus] + 2 PAP [Golgi apparatus]
   Genes: CHST14

47. (No3) (HMR_7491No3)
   pmet_HMR_7491 [Golgi apparatus] + 55.5556 prot_Q8NET6 [extracellular] → chondroitin sulfate A (GalNAc4S-GlcA), B (IdoA2S-GalNAc4S), and E (GalNAc4,6diS-GlcA), precursor 1 [Golgi apparatus] + 2 PAP [Golgi apparatus]
   Genes: CHST13

48. (arm) (arm_HMR_7519)
   chondroitin sulfate precursor (GalNAc-GlcA-(Gal)2-Xyl-L-Ser (protein)) + 2 PAPS → pmet_HMR_7519  (Golgi apparatus)
   Genes: CHST3 or CHST7 or CHST15

49. (No1) (HMR_7519No1)
   pmet_HMR_7519 [Golgi apparatus] + 1.0769 prot_Q7LGC8 [extracellular] → chondroitin sulfate C (GalNAc6S-GlcA) and D (GlcNAc6S-GlcA2S), precursor 1 [Golgi apparatus] + 2 PAP [Golgi apparatus]
   Genes: CHST3

50. (arm) (arm_HMR_7520)
   chondroitin sulfate C (GalNAc6S-GlcA) and D (GlcNAc6S-GlcA2S), precursor 1 + UDP-glucuronate → pmet_HMR_7520  (Golgi apparatus)
   Genes: CHPF2 or CHPF or CHSY1

51. (No1) (HMR_7520No1)
   5.0875e-08 prot_Q9P2E5 [extracellular] + pmet_HMR_7520 [Golgi apparatus] → chondroitin sulfate C (GalNAc6S-GlcA), precursor 2 [Golgi apparatus] + UDP [Golgi apparatus]
   Genes: CHPF2

52. (arm) (arm_HMR_7521)
   chondroitin sulfate C (GalNAc6S-GlcA), precursor 2 + UDP-N-acetylglucosamine → pmet_HMR_7521  (Golgi apparatus)
   Genes: CHPF or CHSY1 or CSGALNACT1 or CSGALNACT2

53. (No1) (HMR_7521No1)
   0.002451 prot_Q8IZ52 [extracellular] + pmet_HMR_7521 [Golgi apparatus] → chondroitin sulfate C (GalNAc6S-GlcA), precursor 3 [Golgi apparatus] + UDP [Golgi apparatus]
   Genes: CHPF

54. (arm) (arm_HMR_7522)
   chondroitin sulfate C (GalNAc6S-GlcA), precursor 3 + PAPS → pmet_HMR_7522  (Golgi apparatus)
   Genes: CHST3 or CHST7 or CHST15

55. (No1) (HMR_7522No1)
   1.0769 prot_Q7LGC8 [extracellular] + pmet_HMR_7522 [Golgi apparatus] → chondroitin sulfate C (GalNAc6S-GlcA) proteoglycan [Golgi apparatus] + PAP [Golgi apparatus]
   Genes: CHST3

56. (No2) (HMR_7522No2)
   1.0769 prot_Q9NS84 [extracellular] + pmet_HMR_7522 [Golgi apparatus] → chondroitin sulfate C (GalNAc6S-GlcA) proteoglycan [Golgi apparatus] + PAP [Golgi apparatus]
   Genes: CHST7

57. (No3) (HMR_7522No3)
   0.00053419 prot_Q7LFX5 [extracellular] + pmet_HMR_7522 [Golgi apparatus] → chondroitin sulfate C (GalNAc6S-GlcA) proteoglycan [Golgi apparatus] + PAP [Golgi apparatus]
   Genes: CHST15

58. (No2) (HMR_7521No2)
   0.002451 prot_Q86X52 [extracellular] + pmet_HMR_7521 [Golgi apparatus] → chondroitin sulfate C (GalNAc6S-GlcA), precursor 3 [Golgi apparatus] + UDP [Golgi apparatus]
   Genes: CHSY1

59. (No3) (HMR_7521No3)
   0.00029869 prot_Q8TDX6 [extracellular] + pmet_HMR_7521 [Golgi apparatus] → chondroitin sulfate C (GalNAc6S-GlcA), precursor 3 [Golgi apparatus] + UDP [Golgi apparatus]
   Genes: CSGALNACT1

60. (No4) (HMR_7521No4)
   0.00029869 prot_Q8N6G5 [extracellular] + pmet_HMR_7521 [Golgi apparatus] → chondroitin sulfate C (GalNAc6S-GlcA), precursor 3 [Golgi apparatus] + UDP [Golgi apparatus]
   Genes: CSGALNACT2

61. (No2) (HMR_7520No2)
   0.002451 prot_Q8IZ52 [extracellular] + pmet_HMR_7520 [Golgi apparatus] → chondroitin sulfate C (GalNAc6S-GlcA), precursor 2 [Golgi apparatus] + UDP [Golgi apparatus]
   Genes: CHPF

62. (No3) (HMR_7520No3)
   0.002451 prot_Q86X52 [extracellular] + pmet_HMR_7520 [Golgi apparatus] → chondroitin sulfate C (GalNAc6S-GlcA), precursor 2 [Golgi apparatus] + UDP [Golgi apparatus]
   Genes: CHSY1

63. (No1) (HMR_7534No1)
   chondroitin sulfate C (GalNAc6S-GlcA) and D (GlcNAc6S-GlcA2S), precursor 1 [Golgi apparatus] + PAPS [Golgi apparatus] + 0.00053419 prot_Q9Y2C2 [extracellular] → chondroitin sulfate D (GlcNAc6S-GlcA2S) precursor 2 [Golgi apparatus] + PAP [Golgi apparatus]
   Genes: UST

64. (arm) (arm_HMR_7535)
   chondroitin sulfate D (GlcNAc6S-GlcA2S) precursor 2 + UDP-glucuronate → pmet_HMR_7535  (Golgi apparatus)
   Genes: CHPF2 or CHPF or CHSY1

65. (No1) (HMR_7535No1)
   5.0875e-08 prot_Q9P2E5 [extracellular] + pmet_HMR_7535 [Golgi apparatus] → chondroitin sulfate D (GlcNAc6S-GlcA2S), precursor 3 [Golgi apparatus] + UDP [Golgi apparatus]
   Genes: CHPF2

66. (arm) (arm_HMR_7536)
   chondroitin sulfate D (GlcNAc6S-GlcA2S), precursor 3 + UDP-N-acetylglucosamine → pmet_HMR_7536  (Golgi apparatus)
   Genes: CHPF or CHSY1 or CSGALNACT1 or CSGALNACT2

67. (No1) (HMR_7536No1)
   0.002451 prot_Q8IZ52 [extracellular] + pmet_HMR_7536 [Golgi apparatus] → chondroitin sulfate D (GlcNAc6S-GlcA2S), precursor 4 [Golgi apparatus] + UDP [Golgi apparatus]
   Genes: CHPF

68. (arm) (arm_HMR_7537)
   chondroitin sulfate D (GlcNAc6S-GlcA2S), precursor 4 + PAPS → pmet_HMR_7537  (Golgi apparatus)
   Genes: CHST3 or CHST7 or CHST15

69. (No1) (HMR_7537No1)
   1.0769 prot_Q7LGC8 [extracellular] + pmet_HMR_7537 [Golgi apparatus] → chondroitin sulfate D (GlcNAc6S-GlcA2S), precursor 5 [Golgi apparatus] + PAP [Golgi apparatus]
   Genes: CHST3

70. (No2) (HMR_7537No2)
   1.0769 prot_Q9NS84 [extracellular] + pmet_HMR_7537 [Golgi apparatus] → chondroitin sulfate D (GlcNAc6S-GlcA2S), precursor 5 [Golgi apparatus] + PAP [Golgi apparatus]
   Genes: CHST7

71. (No3) (HMR_7537No3)
   0.00053419 prot_Q7LFX5 [extracellular] + pmet_HMR_7537 [Golgi apparatus] → chondroitin sulfate D (GlcNAc6S-GlcA2S), precursor 5 [Golgi apparatus] + PAP [Golgi apparatus]
   Genes: CHST15

72. (No2) (HMR_7536No2)
   0.002451 prot_Q86X52 [extracellular] + pmet_HMR_7536 [Golgi apparatus] → chondroitin sulfate D (GlcNAc6S-GlcA2S), precursor 4 [Golgi apparatus] + UDP [Golgi apparatus]
   Genes: CHSY1

73. (No3) (HMR_7536No3)
   0.00029869 prot_Q8TDX6 [extracellular] + pmet_HMR_7536 [Golgi apparatus] → chondroitin sulfate D (GlcNAc6S-GlcA2S), precursor 4 [Golgi apparatus] + UDP [Golgi apparatus]
   Genes: CSGALNACT1

74. (No4) (HMR_7536No4)
   0.00029869 prot_Q8N6G5 [extracellular] + pmet_HMR_7536 [Golgi apparatus] → chondroitin sulfate D (GlcNAc6S-GlcA2S), precursor 4 [Golgi apparatus] + UDP [Golgi apparatus]
   Genes: CSGALNACT2

75. (No2) (HMR_7535No2)
   0.002451 prot_Q8IZ52 [extracellular] + pmet_HMR_7535 [Golgi apparatus] → chondroitin sulfate D (GlcNAc6S-GlcA2S), precursor 3 [Golgi apparatus] + UDP [Golgi apparatus]
   Genes: CHPF

76. (No3) (HMR_7535No3)
   0.002451 prot_Q86X52 [extracellular] + pmet_HMR_7535 [Golgi apparatus] → chondroitin sulfate D (GlcNAc6S-GlcA2S), precursor 3 [Golgi apparatus] + UDP [Golgi apparatus]
   Genes: CHSY1

77. (No2) (HMR_7519No2)
   1.0769 prot_Q9NS84 [extracellular] + pmet_HMR_7519 [Golgi apparatus] → chondroitin sulfate C (GalNAc6S-GlcA) and D (GlcNAc6S-GlcA2S), precursor 1 [Golgi apparatus] + 2 PAP [Golgi apparatus]
   Genes: CHST7

78. (No3) (HMR_7519No3)
   pmet_HMR_7519 [Golgi apparatus] + 0.00053419 prot_Q7LFX5 [extracellular] → chondroitin sulfate C (GalNAc6S-GlcA) and D (GlcNAc6S-GlcA2S), precursor 1 [Golgi apparatus] + 2 PAP [Golgi apparatus]
   Genes: CHST15

79. (No2) (HMR_7206No2)
   pmet_HMR_7206 [Golgi apparatus] + 8.0051e-05 prot_Q8N6G5 [extracellular] → chondroitin sulfate precursor (GalNAc-GlcA-(Gal)2-Xyl-L-Ser (protein)) [Golgi apparatus] + UDP [Golgi apparatus]
   Genes: CSGALNACT2

80. (arm) (arm_HMR_7207)
   3-beta-D-glucuronosyl-3-beta-D-galactosyl-4-beta-D-galactosyl-O-beta-D-xylosylprotein + UDP-N-acetylglucosamine → pmet_HMR_7207  (Golgi apparatus)
   Genes: EXTL3 or EXTL2

81. (No1) (HMR_7207No1)
   pmet_HMR_7207 [Golgi apparatus] + 0.00029869 prot_O43909 [extracellular] → heparan sulfate, precursor 1 [Golgi apparatus] + UDP [Golgi apparatus]
   Genes: EXTL3

82. (arm) (arm_HMR_7208)
   heparan sulfate, precursor 1 + UDP-glucuronate → pmet_HMR_7208  (Golgi apparatus)
   Genes: EXT2 or EXT1

83. (No1) (HMR_7208No1)
   pmet_HMR_7208 [Golgi apparatus] + 5.0875e-08 prot_Q93063 [extracellular] → heparan sulfate, precursor 2 [Golgi apparatus] + UDP [Golgi apparatus]
   Genes: EXT2

84. (arm) (arm_HMR_7209)
   heparan sulfate, precursor 2 + UDP-N-acetylglucosamine → pmet_HMR_7209  (Golgi apparatus)
   Genes: EXTL3 or EXT2 or EXT1

85. (No1) (HMR_7209No1)
   0.00029869 prot_O43909 [extracellular] + pmet_HMR_7209 [Golgi apparatus] → heparan sulfate, precursor 3 [Golgi apparatus] + UDP [Golgi apparatus]
   Genes: EXTL3

86. (arm) (arm_HMR_7210)
   heparan sulfate, precursor 3 + UDP-glucuronate → pmet_HMR_7210  (Golgi apparatus)
   Genes: EXT2 or EXT1

87. (No1) (HMR_7210No1)
   5.0875e-08 prot_Q93063 [extracellular] + pmet_HMR_7210 [Golgi apparatus] → heparan sulfate, precursor 4 [Golgi apparatus] + UDP [Golgi apparatus]
   Genes: EXT2

88. (arm) (arm_HMR_7211)
   heparan sulfate, precursor 4 + UDP-N-acetylglucosamine → pmet_HMR_7211  (Golgi apparatus)
   Genes: EXTL3 or EXT2 or EXT1

89. (No1) (HMR_7211No1)
   0.00029869 prot_O43909 [extracellular] + pmet_HMR_7211 [Golgi apparatus] → heparan sulfate, precursor 5 [Golgi apparatus] + UDP [Golgi apparatus]
   Genes: EXTL3

90. (arm) (arm_HMR_7212)
   heparan sulfate, precursor 5 + UDP-glucuronate → pmet_HMR_7212  (Golgi apparatus)
   Genes: EXT2 or EXT1

91. (No1) (HMR_7212No1)
   5.0875e-08 prot_Q93063 [extracellular] + pmet_HMR_7212 [Golgi apparatus] → heparan sulfate, precursor 6 [Golgi apparatus] + UDP [Golgi apparatus]
   Genes: EXT2

92. (arm) (arm_HMR_7213)
   heparan sulfate, precursor 6 + UDP-N-acetylglucosamine → pmet_HMR_7213  (Golgi apparatus)
   Genes: EXTL3 or EXT2 or EXT1

93. (No1) (HMR_7213No1)
   0.00029869 prot_O43909 [extracellular] + pmet_HMR_7213 [Golgi apparatus] → heparan sulfate, precursor 7 [Golgi apparatus] + UDP [Golgi apparatus]
   Genes: EXTL3

94. (arm) (arm_HMR_7214)
   heparan sulfate, precursor 7 + UDP-glucuronate → pmet_HMR_7214  (Golgi apparatus)
   Genes: EXT2 or EXT1

95. (No1) (HMR_7214No1)
   5.0875e-08 prot_Q93063 [extracellular] + pmet_HMR_7214 [Golgi apparatus] → heparan sulfate, precursor 8 [Golgi apparatus] + UDP [Golgi apparatus]
   Genes: EXT2

96. (arm) (arm_HMR_7215)
   heparan sulfate, precursor 8 + UDP-N-acetylglucosamine → pmet_HMR_7215  (Golgi apparatus)
   Genes: EXTL3 or EXT2 or EXT1

97. (No1) (HMR_7215No1)
   0.00029869 prot_O43909 [extracellular] + pmet_HMR_7215 [Golgi apparatus] → heparan sulfate, precursor 9 [Golgi apparatus] + UDP [Golgi apparatus]
   Genes: EXTL3

98. (arm) (arm_HMR_7216)
   4 H2O + heparan sulfate, precursor 9 + 4 PAPS → pmet_HMR_7216  (Golgi apparatus)
   Genes: NDST1 or NDST2

99. (No1) (HMR_7216No1)
   8.8113e-05 prot_P52848 [extracellular] + pmet_HMR_7216 [Golgi apparatus] → 4 acetate [Golgi apparatus] + heparan sulfate, precursor 10 [Golgi apparatus] + 4 PAP [Golgi apparatus]
   Genes: NDST1

100. (No1) (HMR_7217No1)
   heparan sulfate, precursor 10 [Golgi apparatus] + 4.4803e-07 prot_O94923 [extracellular] → heparan sulfate, precursor 11 [Golgi apparatus]
   Genes: GLCE

101. (No1) (HMR_7218No1)
   heparan sulfate, precursor 11 [Golgi apparatus] + 2 PAPS [Golgi apparatus] + 0.00053419 prot_Q7LGA3 [extracellular] → heparan sulfate, precursor 12 [Golgi apparatus] + 2 PAP [Golgi apparatus]
   Genes: HS2ST1

102. (No1) (HMR_7219No1)
   heparan sulfate, precursor 12 [Golgi apparatus] + 3 PAPS [Golgi apparatus] + 0.00053419 prot_O60243 [extracellular] → heparan sulfate, precursor 13 [Golgi apparatus] + 3 PAP [Golgi apparatus]
   Genes: HS6ST1

103. (No2) (HMR_7216No2)
   8.8113e-05 prot_P52849 [extracellular] + pmet_HMR_7216 [Golgi apparatus] → 4 acetate [Golgi apparatus] + heparan sulfate, precursor 10 [Golgi apparatus] + 4 PAP [Golgi apparatus]
   Genes: NDST2

104. (No2) (HMR_7215No2)
   0.00029869 prot_Q93063 [extracellular] + pmet_HMR_7215 [Golgi apparatus] → heparan sulfate, precursor 9 [Golgi apparatus] + UDP [Golgi apparatus]
   Genes: EXT2

105. (No3) (HMR_7215No3)
   0.00029869 prot_Q16394 [extracellular] + pmet_HMR_7215 [Golgi apparatus] → heparan sulfate, precursor 9 [Golgi apparatus] + UDP [Golgi apparatus]
   Genes: EXT1

106. (No2) (HMR_7214No2)
   5.0875e-08 prot_Q16394 [extracellular] + pmet_HMR_7214 [Golgi apparatus] → heparan sulfate, precursor 8 [Golgi apparatus] + UDP [Golgi apparatus]
   Genes: EXT1

107. (No2) (HMR_7213No2)
   0.00029869 prot_Q93063 [extracellular] + pmet_HMR_7213 [Golgi apparatus] → heparan sulfate, precursor 7 [Golgi apparatus] + UDP [Golgi apparatus]
   Genes: EXT2

108. (No3) (HMR_7213No3)
   0.00029869 prot_Q16394 [extracellular] + pmet_HMR_7213 [Golgi apparatus] → heparan sulfate, precursor 7 [Golgi apparatus] + UDP [Golgi apparatus]
   Genes: EXT1

109. (No2) (HMR_7212No2)
   5.0875e-08 prot_Q16394 [extracellular] + pmet_HMR_7212 [Golgi apparatus] → heparan sulfate, precursor 6 [Golgi apparatus] + UDP [Golgi apparatus]
   Genes: EXT1

110. (No2) (HMR_7211No2)
   0.00029869 prot_Q93063 [extracellular] + pmet_HMR_7211 [Golgi apparatus] → heparan sulfate, precursor 5 [Golgi apparatus] + UDP [Golgi apparatus]
   Genes: EXT2

111. (No3) (HMR_7211No3)
   0.00029869 prot_Q16394 [extracellular] + pmet_HMR_7211 [Golgi apparatus] → heparan sulfate, precursor 5 [Golgi apparatus] + UDP [Golgi apparatus]
   Genes: EXT1

112. (No2) (HMR_7210No2)
   5.0875e-08 prot_Q16394 [extracellular] + pmet_HMR_7210 [Golgi apparatus] → heparan sulfate, precursor 4 [Golgi apparatus] + UDP [Golgi apparatus]
   Genes: EXT1

113. (No2) (HMR_7209No2)
   0.00029869 prot_Q93063 [extracellular] + pmet_HMR_7209 [Golgi apparatus] → heparan sulfate, precursor 3 [Golgi apparatus] + UDP [Golgi apparatus]
   Genes: EXT2

114. (No3) (HMR_7209No3)
   0.00029869 prot_Q16394 [extracellular] + pmet_HMR_7209 [Golgi apparatus] → heparan sulfate, precursor 3 [Golgi apparatus] + UDP [Golgi apparatus]
   Genes: EXT1

115. (No2) (HMR_7208No2)
   pmet_HMR_7208 [Golgi apparatus] + 5.0875e-08 prot_Q16394 [extracellular] → heparan sulfate, precursor 2 [Golgi apparatus] + UDP [Golgi apparatus]
   Genes: EXT1

116. (No2) (HMR_7207No2)
   pmet_HMR_7207 [Golgi apparatus] + 0.00029869 prot_Q9UBQ6 [extracellular] → heparan sulfate, precursor 1 [Golgi apparatus] + UDP [Golgi apparatus]
   Genes: EXTL2